Pathway: Amino sugar and nucleotide sugar metabolism - Priestia sp. MF3
KEGG pathway prie00520
Organism: Priestia sp. MF3 (Prokaryotes > Bacteria > Bacilli > Priestia)
Projected from a reference pathway through KEGG orthologs, so not all of it need apply to this organism.
Only part of this genome's gene assignments is listed here.
Class: Metabolism > Glycan biosynthesis and metabolism

[UDP-GlcNAc biosynthesis, prokaryotes, Fru-6P => UDP-GlcNAc (module M00909, complete in this genome)]
1) D-Fructose 6-phosphate => D-Glucosamine 6-phosphate. L-Glutamine + D-Fructose 6-phosphate <=> L-Glutamate + D-Glucosamine 6-phosphate (R00768, EC 2.6.1.16). Catalysed by glutamine---fructose-6-phosphate transaminase (isomerizing): glmS (ACN5XJ_00985).
2) D-Glucosamine 6-phosphate <=> alpha-D-Glucosamine 1-phosphate. Reaction R02060.
3) alpha-D-Glucosamine 1-phosphate => N-Acetyl-alpha-D-glucosamine 1-phosphate. Acetyl-CoA + alpha-D-Glucosamine 1-phosphate <=> CoA + N-Acetyl-alpha-D-glucosamine 1-phosphate (R05332, EC 2.3.1.157). Catalysed by bifunctional UDP-N-acetylglucosamine pyrophosphorylase / glucosamine-1-phosphate N-acetyltransferase: glmU (ACN5XJ_00345).
4) N-Acetyl-alpha-D-glucosamine 1-phosphate => UDP-N-acetyl-alpha-D-glucosamine. UTP + N-Acetyl-alpha-D-glucosamine 1-phosphate <=> Diphosphate + UDP-N-acetyl-alpha-D-glucosamine (R00416, EC 2.7.7.23). Catalysed by bifunctional UDP-N-acetylglucosamine pyrophosphorylase / glucosamine-1-phosphate N-acetyltransferase: glmU.

[Further reactions]
1,6-Anhydro-N-acetyl-beta-muramate => N-Acetylmuramic acid 6-phosphate. ATP + 1,6-Anhydro-N-acetyl-beta-muramate + H2O <=> ADP + N-Acetylmuramic acid 6-phosphate (R12755, EC 2.7.1.170). Catalysed by anhydro-N-acetylmuramic acid kinase: anmK (ACN5XJ_05160).
N-Acetyl-D-glucosamine 6-phosphate => D-Glucosamine 6-phosphate. N-Acetyl-D-glucosamine 6-phosphate + H2O <=> D-Glucosamine 6-phosphate + Acetate (R02059, EC 3.5.1.25). Catalysed by N-acetylglucosamine-6-phosphate deacetylase: nagA (ACN5XJ_06000).
N-Acetyl-D-glucosamine => N-Acetyl-D-glucosamine 6-phosphate. Protein N(pi)-phospho-L-histidine + N-Acetyl-D-glucosamine <=> Protein histidine + N-Acetyl-D-glucosamine 6-phosphate (R05199, EC 2.7.1.193). Catalysed by N-acetylglucosamine PTS system EIICBA or EIICB component: nagE (ACN5XJ_06005).
N-Acetylmuramic acid 6-phosphate <=> N-Acetyl-D-glucosamine 6-phosphate. (R)-Lactate + N-Acetyl-D-glucosamine 6-phosphate <=> N-Acetylmuramic acid 6-phosphate + H2O (R08555, EC 4.2.1.126). Catalysed by N-acetylmuramic acid 6-phosphate etherase: murQ (ACN5XJ_04515), murQ (ACN5XJ_05180), murQ (ACN5XJ_18475).
D-Glucose 1-phosphate <=> ADP-glucose. ATP + D-Glucose 1-phosphate <=> Diphosphate + ADP-glucose (R00948, EC 2.7.7.27). Catalysed by glucose-1-phosphate adenylyltransferase: ACN5XJ_24360.
D-Glucose => alpha-D-Glucose 6-phosphate. Protein N(pi)-phospho-L-histidine + D-Glucose <=> Protein histidine + alpha-D-Glucose 6-phosphate (R02738, EC 2.7.1.199). Catalysed by glucose PTS system EIICBA or EIICB component: ptsG (ACN5XJ_06630).

[Modules complete in this genome]
UDP-GlcNAc biosynthesis, prokaryotes, Fru-6P => UDP-GlcNAc (M00909)
UDP-MurNAc biosynthesis, Fru-6P => UDP-MurNAc (M00995)
